Mycolic acid biosynthesis - Thalassomonas haliotis
KEGG pathway that00074
Organism: Thalassomonas haliotis (Prokaryotes > Bacteria > other Gammaproteobacteria > Thalassomonas)
Genes are placed on KEGG's reference pathway by orthology. The organism may not use every step.
Class: Metabolism > Lipid metabolism

Mycolic acids are alpha-alkyl, beta-hydroxy long-chain fatty acids, which are essential components of the cell walls of mycobacteria and related bacteria such as Nocardia and Rhodococcus. The structures of mycolic acids are composed of a meromycolic chain and an alpha-branch. Functional groups and carbon chain lengths vary depending on the genus, species and strain levels of bacteria. Corynebacteria also synthesize mycolic acids, called corynomycolic acids, which are shorter and less modified than mycobacterial mycolic acids. In mycobacteria, the biosynthetic pathway starts with de novo synthesis and elongation of fatty acids by FAS I and FAS II, respectively. FAS II products undergo further elongation, desaturation and modification to produce meromycolic acids, while carboxylation of very-long-chain acyl-CoA further elongated by FAS I yields carboxyacyl-CoA (alpha-branch). Mycolic beta-ketoester formed by condensation of the activated meromycolic chain and the carboxylated acyl chain, upon reduction, leads to the mature mycolate, TMM (trehalose monomycolate). Mycolyltransferase (Ag85) then catalyzes the transfer of a mycolate from TMM to the cell wall arabinogalactan and to other TMMs to form mAGP and TDM (trehalose dimycolate), respectively.

Reactions:
  Malonyl-CoA + Acyl-carrier protein => Malonyl-[acyl-carrier protein]. Malonyl-CoA + Acyl-carrier protein <=> CoA + Malonyl-[acyl-carrier protein] (R01626, EC 2.3.1.39). Catalysed by [acyl-carrier-protein] S-malonyltransferase: fabD (H3N35_15905).
  Apo-[acyl-carrier protein] => Acyl-carrier protein. CoA + Apo-[acyl-carrier protein] <=> Adenosine 3',5'-bisphosphate + Acyl-carrier protein (R01625, EC 2.7.8.7). Catalysed by enterobactin synthetase component D / holo-[acyl-carrier protein] synthase: H3N35_10515.

Other genes on the map:
  H3N35_01365: acyl carrier protein [K02078]
  acpP (H3N35_15895): acyl carrier protein [K02078]
